Organism: Antricoccus suffuscus. Proteins placed by automatic annotation (unreviewed entries).

Sub-pathway: UMP from uracil
Step 1 of 1: uracil phosphoribosyltransferase (EC 2.4.2.9). Genes: upp (CLV47_12273, A0A2T0ZFY6)
  UMP + diphosphate = 5-phospho-alpha-D-ribose 1-diphosphate + uracil [RHEA:13017]

Pathway: UMP biosynthesis via salvage pathway (pyrimidine metabolism) in Antricoccus suffuscus.
